A KEGG organism pathway
Organism: Alicyclobacillus sp. SO9 (Prokaryotes > Bacteria > Bacilli > Alicyclobacillus)
The steps and any description are KEGG's general ones. This genome's genes are matched to them by orthology.
Only part of this genome's gene assignments is listed here.

## Genes
  ligA (GI364_05655): DNA ligase (NAD+) [K01972; EC 6.5.1.2]
  polA (GI364_19225): DNA polymerase I [K02335; EC 2.7.7.7]
  uvrA (GI364_02880): excinuclease ABC subunit A [K03701]
  uvrB (GI364_02875): excinuclease ABC subunit B [K03702]
  uvrC (GI364_13740): excinuclease ABC subunit C [K03703]
  mfd (GI364_02580): transcription-repair coupling factor (superfamily II helicase) [K03723; EC 5.6.2.4]

This pathway is Nucleotide excision repair - Alicyclobacillus sp. SO9.
KEGG pathway alic03420
Class: Genetic Information Processing > Replication and repair
